Glycosylphosphatidylinositol (GPI)-anchor biosynthesis - Anopheles coluzzii
KEGG pathway acoz00563
Organism: Anopheles coluzzii (Eukaryotes > Animals > Insects > Diptera)
Genes are placed on KEGG's reference pathway by orthology. The organism may not use every step.
Class: Metabolism > Glycan biosynthesis and metabolism

Cell surface proteins can be attached to the cell membrane via the glycolipid structure called glycosylphosphatidylinositol (GPI) anchor. Hundreds of GPI-anchored proteins have been identified in many eukaryotes ranging from protozoa and fungi to mammals. All protein-linked GPI anchors share a common core structure, characterized by the substructure Man (a1-4) GlcN (a1-6) myo-inositol-1P-lipid. Biosynthesis of GPI anchors proceeds in three stages: (i) preassembly of a GPI precursor in the ER membrane, (ii) attachment of the GPI to the C-terminus of a newly synthesized protein in the lumen of the ER, and (iii) lipid remodeling and/or carbohydrate side-chain modifications in the ER and the Golgi. Defects of GPI anchor biosynthesis gene result in a genetic disorder, paroxysmal nocturnal hemoglobinuria.

GPI-anchor remodeling (module M00983, complete in this genome):
(1) C22970 => C22971. C22970 + H2O <=> C22971 + Hexadecanoic acid (R13398, EC 3.-.-.-). Catalysed by GPI inositol-deacylase: 120955378.
(2) C22971 => C22963. C22971 + H2O <=> C22963 + Ethanolamine phosphate (R13399, EC 3.1.-.-). Catalysed by ethanolamine phosphate phosphodiesterase: PGAP5 (120958734), 120960124, 120955616.
(3) C22963 => C22964. C22963 + H2O <=> C22964 + Unsaturated fatty acid (R13394, EC 3.1.1.-). Catalysed by post-GPI attachment to proteins factor 3: PGAP3 (120950449).
(4) C22964 => C22965. Reaction R13396. No gene is listed for this step.

GPI-anchor biosynthesis, core oligosaccharide (module M00065, partly present):
(1) 1-Phosphatidyl-D-myo-inositol => (GlcNAc)1 (Ino-P)1. UDP-N-acetyl-D-glucosamine + 1-Phosphatidyl-D-myo-inositol <=> UDP + G00143 (R05916, EC 2.4.1.198). Catalysed by phosphatidylinositol N-acetylglucosaminyltransferase subunit A: PIG-A (120956338); phosphatidylinositol N-acetylglucosaminyltransferase subunit H: PIG-H (120953905); phosphatidylinositol N-acetylglucosaminyltransferase subunit C: PIG-C (120952386); phosphatidylinositol N-acetylglucosaminyltransferase subunit Q: PIG-Q (120952090); phosphatidylinositol N-acetylglucosaminyltransferase subunit P: PIG-P (120957018).
(2) (GlcNAc)1 (Ino-P)1 => (GlcN)1 (Ino-P)1. G00143 + H2O <=> G00144 + Acetate (R05917, EC 3.5.1.89). Catalysed by N-acetylglucosaminylphosphatidylinositol deacetylase: PIG-L (120949637).
(3) (GlcN)1 (Ino-P)1 => (GlcN)1 (Ino(acyl)-P)1. G00144 + Palmitoyl-CoA <=> G00145 + CoA (R05918, EC 2.3.-.-). Catalysed by glucosaminylphosphatidylinositol acyltransferase: 120957653.
(4) (GlcN)1 (Ino(acyl)-P)1 => (GlcN)1 (Ino(acyl)-P)1 (Man)1. Dolichyl phosphate D-mannose + G00145 <=> Dolichyl phosphate + G00146 (R05919, EC 2.4.1.-). Catalysed by GPI mannosyltransferase 1 subunit M: PIG-M (120954903); GPI mannosyltransferase 1 subunit X: PIG-X (120954730).
(5) (GlcN)1 (Ino(acyl)-P)1 (Man)1 <=> (GlcN)1 (Ino(acyl)-P)1 (Man)2. G00146 + Dolichyl phosphate D-mannose <=> G13128 + Dolichyl phosphate (R12350, EC 2.4.1.-). Catalysed by GPI mannosyltransferase 2: PIG-V (120947556).
(6) (GlcN)1 (Ino(acyl)-P)1 (Man)2 <=> (GlcN)1 (Ino(acyl)-P)1 (Man)2 (EtN)1 (P)1. G13128 + Phosphatidylethanolamine <=> G00148 + 1,2-Diacyl-sn-glycerol (R12351, EC 2.7.-.-). Catalysed by GPI ethanolamine phosphate transferase 1: PIG-N (120950747).
(7) (GlcN)1 (Ino(acyl)-P)1 (Man)2 (EtN)1 (P)1 => (GlcN)1 (Ino(acyl)-P)1 (Man)3 (EtN)1 (P)1. Dolichyl phosphate D-mannose + G00148 <=> Dolichyl phosphate + G00149 (R05922, EC 2.4.1.-). Catalysed by GPI mannosyltransferase 3: PIG-B (120947901).
(8) (GlcN)1 (Ino(acyl)-P)1 (Man)3 (EtN)1 (P)1 => (GlcN)1 (Ino(acyl)-P)1 (Man)3 (EtN)2 (P)2. Phosphatidylethanolamine + G00149 <=> 1,2-Diacyl-sn-glycerol + G13044 (R08107, EC 2.7.-.-). Catalysed by GPI ethanolamine phosphate transferase 2/3 subunit F: PIG-F (120951959); GPI ethanolamine phosphate transferase 3 subunit O: PIG-O (120952978).
(9) (GlcN)1 (Ino(acyl)-P)1 (Man)3 (EtN)2 (P)2 => (GlcN)1 (Ino(acyl)-P)1 (Man)3 (EtN)3 (P)3. Phosphatidylethanolamine + G13044 <=> 1,2-Diacyl-sn-glycerol + G13152 (R12702, EC 2.7.-.-). Catalysed by GPI ethanolamine phosphate transferase 2/3 subunit F: PIG-F; ethanolamine phosphate transferase 2 subunit G: PIG-G (120949640).

Further reactions:
* Dolichyl phosphate D-mannose + (GlcN)1 (Ino(acyl)-P)1 (Man)3 (EtN)1 (P)1 => (GlcN)1 (Ino(acyl)-P)1 (Man)4 (EtN)1 (P)1. Dolichyl phosphate D-mannose + G00149 <=> Dolichyl phosphate + G00140 (R07129, EC 2.4.1.-). Catalysed by GPI mannosyltransferase 4: PIG-Z (120958259).
* (GlcN)1 (Ino(acyl)-P)1 (Man)4 (EtN)1 (P)1 + Phosphatidylethanolamine => (GlcN)1 (Ino(acyl)-P)1 (Man)4 (EtN)2 (P)2. Phosphatidylethanolamine + G00140 <=> 1,2-Diacyl-sn-glycerol + G00141 (R05923, EC 2.7.-.-). Catalysed by GPI ethanolamine phosphate transferase 2/3 subunit F: PIG-F; GPI ethanolamine phosphate transferase 3 subunit O: PIG-O.
* (GlcN)1 (Ino(acyl)-P)1 (Man)4 (EtN)2 (P)2 + Phosphatidylethanolamine => (GlcN)1 (Ino(acyl)-P)1 (Man)4 (EtN)3 (P)3. Phosphatidylethanolamine + G00141 <=> 1,2-Diacyl-sn-glycerol + G00151 (R05924, EC 2.7.-.-). Catalysed by GPI ethanolamine phosphate transferase 2/3 subunit F: PIG-F; ethanolamine phosphate transferase 2 subunit G: PIG-G.
* C22972 => Hexadecanoic acid + C22966. C22972 + H2O <=> C22966 + Hexadecanoic acid (R12687, EC 3.-.-.-). Catalysed by GPI inositol-deacylase: 120955378.

Other genes on the map:
* GAA1 (120955192): glycosylphosphatidylinositol anchor attachment 1 protein [K05289]
* PIG-K (120950006): putative GPI-anchor transamidase [K05290]
* 120949627: GPI transamidase component PIG-S-like isoform X1 [K05291]
* PIG-T (120957292): GPI transamidase component PIG-T [K05292]
* PIG-U (120955336): phosphatidylinositol glycan anchor biosynthesis class U protein [K05293]

Compounds on the reference map, across all species:
Palmitoyl-CoA; Ethanolamine phosphate; Phosphatidylethanolamine; 1-Phosphatidyl-D-myo-inositol; (GlcNAc)1 (Ino-P)1; (GlcN)1 (Ino-P)1; (GlcN)1 (Ino(acyl)-P)1; (GlcN)1 (Ino(acyl)-P)1 (Man)1; (GlcN)1 (Ino(acyl)-P)1 (Man)2 (EtN)1 (P)1; (GlcN)1 (Ino(acyl)-P)1 (Man)3 (EtN)1 (P)1; UDP-N-acetyl-D-glucosamine; Dolichyl phosphate D-mannose; 6-(alpha-D-glucosaminyl)-1D-myo-inositol; (GlcN)1 (Ino(acyl)-P)1 (Man)3 (EtN)2 (P)2; (GlcN)1 (Man)3 (EtN)2 (P)2 (protein)1 (Ino-P)1; (GlcN)1 (Ino(acyl)-P)1 (Man)2; (GlcN)1 (Ino(acyl)-P)1 (Man)3 (EtN)3 (P)3 (protein)1; (GlcN)1 (Man)3 (EtN)3 (P)3 (protein)1 (Ino-P)1; (GlcN)1 (Ino(acyl)-P)1 (Man)3 (EtN)3 (P)3

Modules complete in this genome:
* GPI-anchor remodeling (M00983)

Related pathways:
* N-Glycan biosynthesis; Glycerophospholipid metabolism
